photosynthesis light reactions

Organism: Synechococcus elongatus PCC 7942
Source: SynelCyc 26.5
This pathway was predicted computationally in this organism.

Identifier: PWY-101
Pathway class: Electron Transfer Chains; Photosynthesis
Part of: oxygenic photosynthesis
Evidence: computational

Reaction steps:
1. hν [cytosol] + 2 plastoquinone + 4 H+ [out] + 2 H2O [in] => 2 plastoquinol + 4 H+ [in] + oxygen [in] (EC 1.10.3.9; PSII-RXN)
   enzyme: Photosystem II S4 domain protein, encoded by SYNPCC7942_1503
   enzyme: putative photosystem II PsbZ protein, encoded by psbZ (SYNPCC7942_2245); located in thylakoid membrane (sensu Cyanobacteria)
   enzyme: photosystem II, encoded by psbX (SYNPCC7942_2016) + psbW (SYNPCC7942_2478) + psbV (SYNPCC7942_2010) + psbL (SYNPCC7942_1175) + psbK (SYNPCC7942_0456) + psbJ (SYNPCC7942_1174) + psbI (SYNPCC7942_1705) + psbU (SYNPCC7942_1882) + psbT (SYNPCC7942_0696) + psbO (SYNPCC7942_0294) + psbN (SYNPCC7942_0224) + psbM (SYNPCC7942_0699) + psbH (SYNPCC7942_0225) + psbC (SYNPCC7942_0656) + psbB (SYNPCC7942_0697) + psbE (SYNPCC7942_1177) + psbF (SYNPCC7942_1176) + psbA1 (SYNPCC7942_0424) + psbD1 (SYNPCC7942_0655); evidence: experimental, PMID 17052167
   enzyme: photosystem II D2 protein, encoded by psbD2 (SYNPCC7942_1637); located in thylakoid membrane (sensu Cyanobacteria)
   enzyme: photosystem II PsbY protein, encoded by psbY (SYNPCC7942_1962); located in thylakoid membrane (sensu Cyanobacteria)
   enzyme: photosystem II D1 protein, encoded by psbA3 (SYNPCC7942_0893), psbA2 (SYNPCC7942_1389); located in thylakoid membrane (sensu Cyanobacteria)
2. a plastoquinol + 2 oxidized plastocyanin [in] + 2 H+ [out] => a plastoquinone + 2 reduced plastocyanin [in] + 4 H+ [in] (EC 1.10.9.1; PLASTOQUINOL--PLASTOCYANIN-REDUCTASE-RXN)
   enzyme: plastoquinol-plastocyanin reductase, encoded by petA (SYNPCC7942_1231) + petB (SYNPCC7942_2331) + petN (SYNPCC7942_0475) + petG (SYNPCC7942_1479) + petD (SYNPCC7942_2332) + petM (SYNPCC7942_2426) + petC (SYNPCC7942_1232); evidence: computational
3. hν [cytosol] + a reduced plastocyanin [in] + an oxidized ferredoxin [iron-sulfur] cluster [out] => an oxidized plastocyanin [in] + a reduced ferredoxin [iron-sulfur] cluster [out] (EC 1.97.1.12; RXN-15479)
   enzyme: photosystem I, encoded by psaA (SYNPCC7942_2049) + psaB (SYNPCC7942_2048) + psaC (SYNPCC7942_0535) + psaD (SYNPCC7942_1002) + psaE (SYNPCC7942_1322) + psaF (SYNPCC7942_1250) + psaI (SYNPCC7942_2343) + psaJ (SYNPCC7942_1249) + psaK (SYNPCC7942_0407) + psaL (SYNPCC7942_2342)
4. 2 reduced ferredoxin [iron-sulfur] cluster [out] + H+ [in] + NADP+ [in] => 2 oxidized ferredoxin [iron-sulfur] cluster [out] + NADPH [in] (EC 1.18.1.2; 1.18.1.2-RXN)
   enzyme: ferredoxin-NADP oxidoreductase, encoded by petH (SYNPCC7942_0978); cofactors: FAD; located in thylakoid membrane (sensu Cyanobacteria)

Genes (44): SYNPCC7942_1503, psbZ, psbX, psbW, psbV, psbL, psbK, psbJ, psbI, psbU, psbT, psbO, psbN, psbM, psbH, psbC, psbB, psbE, psbF, psbA1, psbD1, psbD2, psbY, psbA3, psbA2, petA, petB, petN, petG, petD, petM, petC, psaA, psaB, psaC, psaD, psaE, psaF, psaI, psaJ, psaK, psaL, petH, petF3
